NADPH to cytochrome c oxidase via plastocyanin in Pylaiella littoralis
Subsystem of 16bestgem Pylaiella littoralis, a genome-scale metabolic model of Pylaiella littoralis. It holds 3 reactions and 9 genes.

1. NADP+:ferredoxin oxidoreductase
   NADP+ + H+ + 2 a reduced ferredoxin [iron-sulfur] cluster <=> 2 an oxidized ferredoxin [iron-sulfur] cluster + NADPH  (extracellular)
   Genes: (P_littoralis_Contig8_174_3) or (P_littoralis_Contig434_6_1 and P_littoralis_Contig16_101_2) or (P_littoralis_Contig16_101_2) or (P_littoralis_Contig434_6_1) or (P_littoralis_Contig286_40_1)

2. Q-cycle
   a plastoquinol [cytosol] + 2 an oxidized plastocyanin [cytosol] + 2 H+ [extracellular] => a plastoquinone [cytosol] + 2 a reduced plastocyanin [cytosol] + 4 H+ [cytosol]
   Genes: P_littoralis_Contig303_76_2

3. cytochrome-c oxidase
   4 a reduced plastocyanin [cytosol] + dioxygen [extracellular] + 8 H+ [extracellular] => 4 H+ [cytosol] + 4 an oxidized plastocyanin [cytosol] + 2 H2O [extracellular]
   Genes: (P_littoralis_Contig75_27_1) or (P_littoralis_Contig212_48_1) or (P_littoralis_Contig453_25_2) or (P_littoralis_Contig125_111_1)